Metabolic network seed_Seed169963_1 of Listeria monocytogenes serovar 1/2a (strain ATCC BAA-679 / EGD-e): one group of reactions.

- 2-Phospho-4-(cytidine 5'-diphospho)-2-C-methyl-D-erythritol CMP-lyase (cyclizing) (rxn03910): CMP + 2-C-methyl-D-erythritol 2,4-cyclic diphosphate <=> 4-CDP-2-C-methyl-D-erythritol 2-phosphate [cytoplasm]. Genes: peg.234
- ATP diphosphate-lyase (cyclizing; 3',5'-cyclic-AMP-forming) (rxn00065): ATP => diphosphate + 3',5'-cyclic AMP [cytoplasm]. Genes: peg.957

Group: Lyases: phosphorus-oxygen lyases (EC 4.6)
